A KEGG organism pathway
Organism: Schizosaccharomyces osmophilus (fission yeast) (Eukaryotes > Fungi > Ascomycetes > Schizosaccharomycetes)
Derived from the reference map by orthology, which does not show that the pathway is active here.
Only part of this genome's gene assignments is listed here.

## Genes
- pre5 (SOMG_00815): 20S proteasome subunit alpha 6 [K02725; EC 3.4.25.1]
- pre8 (SOMG_02962): 20S proteasome subunit alpha 2 [K02726; EC 3.4.25.1]
- pre10 (SOMG_03014): 20S proteasome subunit alpha 7 [K02727; EC 3.4.25.1]
- pre9 (SOMG_02057): 20S proteasome subunit alpha 3 [K02728; EC 3.4.25.1]
- pup2 (SOMG_04612): 20S proteasome subunit alpha 5 [K02729; EC 3.4.25.1]
- scl1 (SOMG_01440): 20S proteasome subunit alpha 1 [K02730; EC 3.4.25.1]
- pre6 (SOMG_05045): 20S proteasome complex subunit alpha 4 Pre6 [K02731; EC 3.4.25.1]
- pam1 (SOMG_03849): 20S proteasome subunit beta 6 [K02732; EC 3.4.25.1]
- pre1 (SOMG_00406): 20S proteasome subunit beta 4 [K02734; EC 3.4.25.1]
- pup3 (SOMG_04401): 20S proteasome subunit beta 3 [K02735; EC 3.4.25.1]
- pre4 (SOMG_02261): 20S proteasome subunit beta 7 [K02736; EC 3.4.25.1]
- pts1 (SOMG_03673): 20S proteasome subunit beta 5 [K02737; EC 3.4.25.1]
- pre3 (SOMG_01054): 20S proteasome subunit beta 1 [K02738; EC 3.4.25.1]
- pup1 (SOMG_02909): 20S proteasome subunit beta 2 [K02739; EC 3.4.25.1]
- mts4 (SOMG_01222): 26S proteasome regulatory subunit N1 [K03028]
- rpn10 (SOMG_03749): 26S proteasome regulatory subunit N10 [K03029]
- rpn11 (SOMG_00257): 26S proteasome regulatory subunit N11 [K03030]
- rpn12 (SOMG_03899): 26S proteasome regulatory subunit N12 [K03031]
- rpn2 (SOMG_00966): 26S proteasome regulatory subunit N2 [K03032]
- rpn3 (SOMG_02286): 26S proteasome regulatory subunit N3 [K03033]
- rpn6 (SOMG_01712): 26S proteasome regulatory subunit N6 [K03036]
- rpn7 (SOMG_05036): 26S proteasome regulatory subunit N7 [K03037]
- rpn8 (SOMG_04230): 26S proteasome regulatory subunit N8 [K03038]
- rpn9 (SOMG_02691): 26S proteasome regulatory subunit N9 [K03039]
- rpt1 (SOMG_03565): 26S proteasome regulatory subunit T1 [K03061]
- rpt2 (SOMG_01333): 26S proteasome regulatory subunit T2 [K03062]
- rpt3 (SOMG_04871): 26S proteasome regulatory subunit T3 [K03063]
- rpt4 (SOMG_04225): 26S proteasome regulatory subunit T4 [K03064]
- rpt5 (SOMG_03350): 26S proteasome regulatory subunit T5 [K03065]
- rpt6 (SOMG_02138): 26S proteasome regulatory subunit T6 [K03066]
- rpn1301 (SOMG_03896): 26S proteasome regulatory subunit N13 [K06691]
- rpn1302 (SOMG_04420): 26S proteasome regulatory subunit N13 [K06691]
- nas2 (SOMG_04006): 26S proteasome regulatory subunit N4 [K06693]
- rpn15 (SOMG_02417): multifunctional proteasome assembly, lid subcomplex subunit Rpn15/Dss1 [K10881]
- ump1 (SOMG_04360): proteasome maturation protein [K11599]

This pathway is Proteasome - Schizosaccharomyces osmophilus (fission yeast).
KEGG pathway som03050
Class: Genetic Information Processing > Folding, sorting and degradation
